Nitrogen metabolism - Gemella sanguinis
KEGG pathway gsa00910
Organism: Gemella sanguinis (Prokaryotes > Bacteria > Bacilli > Gemella)
The steps and any description are KEGG's general ones. This genome's genes are matched to them by orthology.
Only part of this genome's gene assignments is listed here.
Class: Metabolism > Energy metabolism

Reactions
  Ammonia => L-Glutamine. ATP + L-Glutamate + Ammonia <=> ADP + Orthophosphate + L-Glutamine (R00253, EC 6.3.1.2). Catalysed by glutamine synthetase: glnA (FOC50_07195).
